Organism: Corynebacterium bovis. Proteins placed by automatic annotation (unreviewed entries).

Sub-pathway: AMP from IMP
Step 1 of 2: adenylosuccinate synthase (EC 6.3.4.4). Genes: purA (CXF42_00155, A0A3R8QN68)
  IMP + L-aspartate + GTP = N(6)-(1,2-dicarboxyethyl)-AMP + GDP + phosphate + 2 H(+) [RHEA:15753]
Step 2 of 2: adenylosuccinate lyase (EC 4.3.2.2). Genes: CXF42_00835 (A0A3R8PM26)
  N(6)-(1,2-dicarboxyethyl)-AMP = fumarate + AMP [RHEA:16853]
  (2S)-2-[5-amino-1-(5-phospho-beta-D-ribosyl)imidazole-4-carboxamido]succinate = 5-amino-1-(5-phospho-beta-D-ribosyl)imidazole-4-carboxamide + fumarate [RHEA:23920]

Pathway: AMP biosynthesis via de novo pathway (purine metabolism) in Corynebacterium bovis.
